# Amino acid metabolism > biosynthesis > aspartate family > aspartate-derived amino acids > isoleucine > valine/leucine/isoleucine aminotransferase

Organism: Salvia bowleyana
Source: MapMan bin assignment (PLAZA 5.0)

Genes assigned to this bin (2):
- SalBow3G2307
- SalBow7G0230

Identifier: 4.1.2.2.8.6
Parent bin: Amino acid metabolism > biosynthesis > aspartate family > aspartate-derived amino acids > isoleucine
